# Celf6
Organism: Rattus norvegicus (translated from human by orthology)
Evidence: text mining, prediction, high-throughput screens or automatic expansion of pathway diagrams; not curated as such by hand
Identifier: A0A8I6GE07

Text-mined or predicted regulation:
1. Transcription factors without a cited paper, each regulates transcription of Celf6: A0A8I5ZMQ8, Egr1, Hnf4a, Tfap2c [PAZAR, DoRothEA confidence D]; Fos [HOCOMOCO, PAZAR, DoRothEA confidence C]